AMP biosynthesis via salvage pathway in Paracoccus homiensis

Class: Purine metabolism. Proteins placed by automatic annotation (unreviewed entries).

Sub-pathway: AMP from ADP
Step 1 of 1: adenylate kinase (EC 2.7.4.3). Genes: adk (SAMN04489858_10130, A0A1H9Y5M7)
  AMP + ATP = 2 ADP [RHEA:12973]

Sub-pathway: AMP from adenine
Step 1 of 1: adenine phosphoribosyltransferase (EC 2.4.2.7). Genes: apt (SAMN04489858_10818, A0A1I0G8Q7)
  AMP + diphosphate = 5-phospho-alpha-D-ribose 1-diphosphate + adenine [RHEA:16609]
